KBase model GCF_000192845.1: Lipopolysaccharide biosynthesis
Organism: Sphingobacterium sp. 21
18 reactions and 13 genes.
The model file names no subsystems; reactions are grouped by the subsystem or pathway that their identifiers have in BiGG, VMH, KEGG or MetaCyc, so a group may be only a fragment of its pathway.

1. phosphoenolpyruvate:D-arabinose-5-phosphate C-(1-carboxyvinyl)transferase (phosphate-hydrolysing, 2-carboxy-2-oxoethyl-forming), EC 2.5.1.55, 4.1.2.16
   H2O + Phosphoenolpyruvate + D-Arabinose5-phosphate -> Phosphate + 3-Deoxy-D-manno-octulosonate8-phosphate  (cytosol)
   Genes: SPH21_RS16760

2. 3-Deoxy-D-manno-octulosonate-8-phosphate 8-phosphohydrolase, EC 3.1.3.45
   H2O + 3-Deoxy-D-manno-octulosonate8-phosphate -> Phosphate + KDO  (cytosol)
   Genes: SPH21_RS15635

3. CTP:3-deoxy-D-manno-octulosonate cytidylyltransferase, EC 2.7.7.38
   CTP + KDO -> PPi + H+ + CMP-KDO  (cytosol)
   Genes: SPH21_RS17485

4. CMP-3-deoxy-D-manno-oct-2-ulosonate:(KDO)-lipid IVA 3-deoxy-D-manno-oct-2-ulosonate transferase, EC 2.4.99.13
   CMP-KDO + KDO-lipid IV(A) <-> CMP + H+ + kdo2-lipid iva  (cytosol)
   Genes: SPH21_RS05145

5. Endotoxin Synthesis (lauroyl transferase), EC 2.3.1.-, 2.3.1.241
   kdo2-lipid iva + Dodecanoyl-ACP -> Lauroyl-KDO2-lipid IV(A) + ACP  (cytosol)
   Genes: SPH21_RS15745 and SPH21_RS21680 and SPH21_RS06180

6. Endotoxin Synthesis (myristoyl transferase), EC 2.3.1.-
   Lauroyl-KDO2-lipid IV(A) + Myristoyl-ACP -> kdo2-lipid a + ACP  (cytosol)

7. CMP-3-deoxy-D-manno-oct-2-ulosonate:lipid IVA 3-deoxy-D-manno-oct-2-ulosonate transferase, EC 2.4.99.12
   CMP-KDO + Lipid IV(A) <-> CMP + H+ + KDO-lipid IV(A)  (cytosol)
   Genes: SPH21_RS05145

8. (R)-3-Hydroxytetradecanoly-[acyl-carrier-protein]:UDP-N-acetyl-glucosamine 3-O-(3-hydroxytetradecanoyl)transferase, EC 2.3.1.129
   UDP-N-acetylglucosamine + H+ + HMA -> UDP-3-O-(beta-hydroxymyristoyl)-N-acetylglucosamine + ACP  (cytosol)
   Genes: SPH21_RS07630

9. UDP-3-O-[(3R)-3-hydroxymyristoyl]-N-acetylglucosamine amidohydrolase, EC 3.5.1.108
   H2O + UDP-3-O-(beta-hydroxymyristoyl)-N-acetylglucosamine -> Acetate + UDP-3-O-(beta-hydroxymyristoyl)-D-glucosamine  (cytosol)

10. (3R)-3-hydroxymyristoyl-[acyl-carrier protein]:UDP-3-O-[(3R)-3-hydroxymyristoyl]-alpha-D-glucosamine N-acetyltransferase, EC 2.3.1.191
   UDP-3-O-(beta-hydroxymyristoyl)-D-glucosamine + HMA -> UDP-2,3-bis(3-hydroxytetradecanoyl)glucosamine + ACP  (cytosol)
   Genes: SPH21_RS07620

11. UDP-2,3-bis(3-hydroxytetradecanoyl)glucosamine:2,3-bis-(3-hydroxytetradecanoyl)-alpha-D-glucosaminyl-1-phosphate 2,3-bis(3-hydroxytetradecanoyl)-glucosaminyltransferase, EC 2.4.1.182
   UDP-2,3-bis(3-hydroxytetradecanoyl)glucosamine + Lipid X <-> UDP + Lipid A disaccharide  (cytosol)
   Genes: SPH21_RS25475

12. ATP:2,3,2',3'-tetrakis(3-hydroxytetradecanoyl)-D-glucosaminyl-beta-D-1,6-glucosaminyl-alpha-phosphate 4-O'-phosphotransferase, EC 2.7.1.130
   ATP + Lipid A disaccharide <-> ADP + H+ + Lipid IV(A)  (cytosol)
   Genes: SPH21_RS01705

13. UDP-2,3-bis[(3R)-3-hydroxymyristoyl]-alpha-D-glucosamine 2,3-bis[(3R)-3-hydroxymyristoyl]-beta-D-glucosaminyl 1-phosphate phosphohydrolase, EC 3.6.1.54
   H2O + UDP-2,3-bis(3-hydroxytetradecanoyl)glucosamine -> 2 H+ + UMP + Lipid X  (cytosol)
   Genes: SPH21_RS07155

14. D-glycero-beta-D-manno-heptose-7-phosphate aldose-ketose-isomerase, EC 5.3.1.28
   Sedoheptulose7-phosphate -> D-Glycero-D-manno-heptose7-phosphate  (cytosol)

15. ATP:D-glycero-beta-D-manno-heptose 7-phosphate 1-phosphotransferase, EC 2.7.1.167
   ATP + D-Glycero-D-manno-heptose7-phosphate -> ADP + H+ + D-Glycero-D-manno-heptose1-7-bisphosphate  (cytosol)

16. D-glycero-beta-D-manno-heptose 1,7-bisphosphate 7-phosphohydrolase, EC 3.1.3.82
   H2O + D-Glycero-D-manno-heptose1-7-bisphosphate -> Phosphate + D-Glycero-D-manno-heptose1-phosphate  (cytosol)
   Genes: SPH21_RS19030

17. ATP:D-glycero-beta-D-manno-heptose 1-phosphate adenylyltransferase, EC 2.7.7.70
   ATP + D-Glycero-D-manno-heptose1-phosphate -> PPi + ADP-D-glycero-D-manno-heptose  (cytosol)

18. ADP-D-glycero-D-manno-heptose 6-epimerase, EC 5.1.3.20
   ADP-D-glycero-D-manno-heptose -> ADP-L-glycero-D-manno-heptose  (cytosol)